MapMan bin: Protein modification > glycosylation > N-linked glycosylation > oligosaccharyl transferase (OST) complex
Species: Miscanthus sinensis
Database: MapMan bin assignment (PLAZA 5.0)
Identifier: 18.1.1.5
Parent bin: Protein modification > glycosylation > N-linked glycosylation
Child terms with annotated genes: Protein modification > glycosylation > N-linked glycosylation > oligosaccharyl transferase (OST) complex > component OST1 (5); Protein modification > glycosylation > N-linked glycosylation > oligosaccharyl transferase (OST) complex > component OST2 (2); Protein modification > glycosylation > N-linked glycosylation > oligosaccharyl transferase (OST) complex > component OST3/6 (2); Protein modification > glycosylation > N-linked glycosylation > oligosaccharyl transferase (OST) complex > component OST4 (2); Protein modification > glycosylation > N-linked glycosylation > oligosaccharyl transferase (OST) complex > component DGL1 (2); Protein modification > glycosylation > N-linked glycosylation > oligosaccharyl transferase (OST) complex > component HAP6 (2); Protein modification > glycosylation > N-linked glycosylation > oligosaccharyl transferase (OST) complex > component STT3 (6)

Protein modification > glycosylation > N-linked glycosylation > oligosaccharyl transferase (OST) complex > component OST1 (5):
- Misin01G498500
- Misin02G501600
- MisinT002200
- MisinT002400
- MisinT002500

Protein modification > glycosylation > N-linked glycosylation > oligosaccharyl transferase (OST) complex > component OST2 (2):
Misin18G022800, Misin19G010800

Protein modification > glycosylation > N-linked glycosylation > oligosaccharyl transferase (OST) complex > component OST3/6 (2):
Misin01G170800, Misin02G162200

Protein modification > glycosylation > N-linked glycosylation > oligosaccharyl transferase (OST) complex > component OST4 (2):
- Misin03G336200
- Misin04G360100

Protein modification > glycosylation > N-linked glycosylation > oligosaccharyl transferase (OST) complex > component DGL1 (2):
Misin04G077600, Misin03G086700

Protein modification > glycosylation > N-linked glycosylation > oligosaccharyl transferase (OST) complex > component HAP6 (2):
- Misin05G376600
- Misin06G363200

Protein modification > glycosylation > N-linked glycosylation > oligosaccharyl transferase (OST) complex > component STT3 (6):
- Misin05G275300
- Misin16G208500
- Misin11G252100
- Misin12G273600
- Misin17G205200
- Misin06G259600
